NAD(+) biosynthesis in Caballeronia glebae

Class: Cofactor biosynthesis. Proteins placed by automatic annotation (unreviewed entries).

Sub-pathway: iminoaspartate from L-aspartate (dehydrogenase route)
Step 1 of 1: aspartate dehydrogenase (EC 1.4.1.21). Genes: nadX (AWB82_03199, A0A158AYT8)
  L-aspartate + NAD(+) + H2O = oxaloacetate + NH4(+) + NADH + H(+) [RHEA:11788]
  L-aspartate + NADP(+) + H2O = oxaloacetate + NH4(+) + NADPH + H(+) [RHEA:11784]

Sub-pathway: iminoaspartate from L-aspartate (oxidase route)
Step 1 of 1: L-aspartate oxidase (EC 1.4.3.16). Genes: AWB82_04016 (A0A158BFH9)
  L-aspartate + O2 = iminosuccinate + H2O2 [RHEA:25876]

Sub-pathway: nicotinate D-ribonucleotide from nicotinate
Step 1 of 1: nicotinate phosphoribosyltransferase (EC 6.3.4.21). Genes: pncB (AWB82_01179, A0A157ZSI7)
  5-phospho-alpha-D-ribose 1-diphosphate + nicotinate + ATP + H2O = nicotinate beta-D-ribonucleotide + ADP + phosphate + diphosphate [RHEA:36163]

Sub-pathway: quinolinate from L-kynurenine
Step 2 of 3: kynureninase (EC 3.7.1.3). Genes: kynU (AWB82_02301, A0A158AIF0)
  L-kynurenine + H2O = anthranilate + L-alanine + H(+) [RHEA:16813]
  3-hydroxy-L-kynurenine + H2O = 3-hydroxyanthranilate + L-alanine + H(+) [RHEA:25143]
Step 3 of 3: 3-hydroxyanthranilate 3,4-dioxygenase (EC 1.13.11.6). Genes: nbaC (AWB82_06799, A0A158DKT4)
  3-hydroxyanthranilate + O2 = (2Z,4Z)-2-amino-3-carboxymuconate 6-semialdehyde [RHEA:17953]

Sub-pathway: quinolinate from iminoaspartate
Step 1 of 1: quinolinate synthase (EC 2.5.1.72). Genes: nadA (AWB82_04018, A0A158BFK7)
  iminosuccinate + dihydroxyacetone phosphate = quinolinate + phosphate + 2 H2O + H(+) [RHEA:25888]

Sub-pathway: nicotinate D-ribonucleotide from quinolinate
Step 1 of 1: nicotinate-nucleotide diphosphorylase (carboxylating) (EC 2.4.2.19). Genes: AWB82_04017 (A0A158BGC5)
  nicotinate beta-D-ribonucleotide + CO2 + diphosphate = quinolinate + 5-phospho-alpha-D-ribose 1-diphosphate + 2 H(+) [RHEA:12733]

Sub-pathway: deamido-NAD(+) from nicotinate D-ribonucleotide
Step 1 of 1: nicotinate-nucleotide adenylyltransferase (EC 2.7.7.18). Genes: nadD (AWB82_04308, A0A158BM12)
  nicotinate beta-D-ribonucleotide + ATP + H(+) = deamido-NAD(+) + diphosphate [RHEA:22860]

Sub-pathway: NAD(+) from deamido-NAD(+) (L-Gln route)
Step 1 of 1: NAD(+) synthase (glutamine-hydrolyzing) (EC 6.3.5.1). Genes: nadE (AWB82_03791, A0A158B9Z4)
  deamido-NAD(+) + L-glutamine + ATP + H2O = L-glutamate + AMP + diphosphate + NAD(+) + H(+) [RHEA:24384]

Sub-pathway: NAD(+) from deamido-NAD(+) (ammonia route)
Step 1 of 1: NAD(+) synthase (EC 6.3.1.5). Genes: nadE (AWB82_00897, A0A157ZLV8)
  deamido-NAD(+) + NH4(+) + ATP = AMP + diphosphate + NAD(+) + H(+) [RHEA:21188]
